Klebsiella pneumoniae C2974
===========================

Carbohydrate-active enzymes of this genome, by CAZy family (locus or protein name [GenBank protein]).
Taxonomy ID: 573
Lineage: cellular organisms; Bacteria; Pseudomonadati; Pseudomonadota; Gammaproteobacteria; Enterobacterales; Enterobacteriaceae; Klebsiella; complex; Klebsiella pneumoniae
Glycoside Hydrolases (GH) in 72 proteins; GlycosylTransferases (GT) in 48 proteins; Polysaccharide Lyases (PL) in 1 proteins; Carbohydrate Esterases (CE) in 5 proteins; Carbohydrate-Binding Modules (CBM) in 13 proteins

GH1 (8): FBF58_01975 [QHU37680.1]; FBF58_00635 (AscB) [QHU37434.1]; FBF58_03125 [QHU37890.1]; FBF58_17205 [QHU40441.1]; FBF58_03215 [QHU37907.1]; FBF58_04595 [QHU38168.1]; FBF58_23880 [QHU41649.1]; FBF58_04155 [QHU38089.1]
GH2 (2): FBF58_20380 [QHU41012.1]; FBF58_21940 [QHU41291.1]
GH3 (2): FBF58_18565 (NagZ) [QHU40689.1]; FBF58_00600 (BglX) [QHU37429.1]
GH4 (7): FBF58_08360 [QHU38860.1]; FBF58_11590 [QHU39439.1]; FBF58_10875 [QHU39307.1]; FBF58_08740 [QHU38926.1]; FBF58_20315 [QHU41000.1]; FBF58_22365 [QHU41368.1]; FBF58_19525 [QHU40865.1]
GH5+CBM35 (1): FBF58_03220 [QHU37908.1]
GH8 (2): FBF58_07560 (BcsZ) [QHU38715.1]; FBF58_07600 [QHU38722.1]
GH13 (4): FBF58_23220 [QHU41526.1]; FBF58_26390 (AmyA) [QHU42094.1]; FBF58_11600 (TreC) [QHU39441.1]; FBF58_07855 [QHU38768.1]
GH18 (1): FBF58_19350 [QHU40832.1]
GH19 (1): FBF58_21340 [QHU41186.1]
GH23 (5): FBF58_12640 (SltY) [QHU39618.1]; FBF58_04870 (MltC) [QHU42139.1]; FBF58_02345 (MltF) [QHU37750.1]; FBF58_10555 [QHU39244.1]; FBF58_25765 (EmtA) [QHU41983.1]
GH23+CBM50+CBM50 (1): FBF58_13805 (MltD) [QHU39833.1]
GH31 (2): FBF58_08370 (YicI) [QHU38862.1]; FBF58_17235 [QHU40446.1]
GH32 (2): FBF58_04215 [QHU42133.1]; FBF58_15435 [QHU40127.1]
GH36 (1): FBF58_09280 [QHU39026.1]
GH37 (2): FBF58_25755 [QHU41981.1]; FBF58_07495 (TreF) [QHU38703.1]
GH42 (2): FBF58_11410 [QHU39403.1]; FBF58_15025 [QHU40049.1]
GH43 (1): FBF58_13230 [QHU39731.1]
GH43+CBM91 (2): FBF58_05020 [QHU38243.1]; FBF58_11930 [QHU39496.1]
GH53 (1): FBF58_15020 [QHU40048.1]
GH77 (1): FBF58_07070 (MalQ) [QHU38621.1]
GH78 (2): FBF58_23150 [QHU41513.1]; FBF58_23485 [QHU41574.1]
GH102 (1): FBF58_03730 (MltA) [QHU38006.1]
GH103 (1): FBF58_03040 (MltB) [QHU37873.1]
GH105 (1): FBF58_26225 [QHU42067.1]
GH108 (2): FBF58_20010 [QHU40954.1]; FBF58_18875 [QHU40746.1]
GH186 (2): FBF58_18345 (MdoG) [QHU42269.1]; FBF58_23790 [QHU41631.1]
GHnc (10): FBF58_27785 [QHU42590.1]; FBF58_29320 [QHU42864.1]; FBF58_28825 [QHU42774.1]; FBF58_27245 [QHU42488.1]; FBF58_28365 [QHU42688.1]; FBF58_29505 [QHU42903.1]; FBF58_20260 [QHU40990.1]; FBF58_07850 [QHU38767.1]; FBF58_20520 (fragment) [QHU41037.1]; FBF58_18520 (YceG) [QHU42275.1]
GT2 (13): FBF58_10925 (PgaC) [QHU39317.1]; FBF58_07570 (BcsA) [QHU42162.1]; FBF58_20410 [QHU41018.1]; FBF58_07375 (ArnC) [QHU38680.1]; FBF58_00315 [QHU37376.1]; FBF58_08045 [QHU38801.1]; FBF58_18350 (MdoH) [QHU40653.1]; FBF58_00210 [QHU37355.1]; FBF58_08055 [QHU38803.1]; FBF58_07980 [QHU38789.1]; FBF58_00230 [QHU37359.1]; FBF58_00220 [QHU37357.1]; FBF58_07620 (BcsA) [QHU38726.1]
GT4 (4): FBF58_00225 [QHU37358.1]; FBF58_00320 [QHU37377.1]; FBF58_08035 [QHU38799.1]; FBF58_08040 [QHU38800.1]
GT4+GT2 (1): FBF58_11910 [QHU39493.1]
GT5 (1): FBF58_07115 (GlgA) [QHU38630.1]
GT9 (5): FBF58_08000 (RfaF) [QHU38793.1]; FBF58_08020 (fragment) [QHU38796.1]; FBF58_08005 (RfaC) [QHU38794.1]; FBF58_19250 [QHU40812.1]; FBF58_08030 (RfaQ) [QHU38798.1]
GT19 (1): FBF58_13650 (LpxB) [QHU39810.1]
GT20 (1): FBF58_26240 (OtsA) [QHU42070.1]
GT26 (1): FBF58_09770 (RffM) [QHU39113.1]
GT28 (1): FBF58_13130 (MurG) [QHU39711.1]
GT30 (1): FBF58_08050 [QHU38802.1]
GT35 (3): FBF58_17990 [QHU40591.1]; FBF58_07110 [QHU38629.1]; FBF58_07075 (MalP) [QHU38622.1]
GT51 (4): FBF58_13490 (MrcB) [QHU39779.1]; FBF58_06200 (MtgA) [QHU38454.1]; FBF58_06975 (MrcA) [QHU38603.1]; FBF58_02175 (PbpC) [QHU37717.1]
GT56 (1): FBF58_09760 [QHU39111.1]
GT73 (1): FBF58_08010 [QHU38795.1]
GT83 (1): FBF58_07360 (ArnT) [QHU38677.1]
GT111+GT8 (1): FBF58_00240 [QHU37361.1]
GT119 (2): FBF58_13125 (FtsW) [QHU39710.1]; FBF58_16245 (MrdB) [QHU40276.1]
GT120 (1): FBF58_09765 (WzyE) [QHU39112.1]
GT121 (1): FBF58_08015 [QHU42168.1]
GT122 (1): FBF58_00295 [QHU37372.1]
GTnc (1): FBF58_00305 [QHU37374.1]
PL22 (1): FBF58_04240 [QHU38103.1]
CE4 (1): FBF58_22930 (PuuE) [QHU41475.1]
CE4+GH153 (1): FBF58_10930 (PgaB) [QHU39318.1]
CE8 (1): FBF58_16870 [QHU40376.1]
CE9 (1): FBF58_16405 (NagA) [QHU40298.1]
CE11 (1): FBF58_13160 (LpxC) [QHU39717.1]
CBM34+GH13 (1): FBF58_14575 (MalZ) [QHU39963.1]
CBM41+CBM48+GH13 (1): FBF58_13475 (PulA) [QHU39777.1]
CBM48+GH13 (2): FBF58_07130 (GlgB) [QHU38633.1]; FBF58_07125 (GlgX) [QHU38632.1]
CBM50 (4): FBF58_03410 (NlpD) [QHU37945.1]; FBF58_04505 [QHU38151.1]; FBF58_22600 (LysM) [QHU41412.1]; FBF58_26135 (MepM) [QHU42049.1]